# Protein biosynthesis > aminoacyl-tRNA synthetase activities > phenylalanine-tRNA ligase

Organism: Triticum dicoccoides
Source: MapMan bin assignment (PLAZA 5.0)

Genes assigned to this bin (1):
- LOC119307901 (phenylalanine--tRNA ligase, chloroplastic/mitochondrial-like)

Identifier: 17.2.15
Parent bin: Protein biosynthesis > aminoacyl-tRNA synthetase activities
